Adenosylcobalamin biosynthesis in Thermococcus radiotolerans

Class: Cofactor biosynthesis. Proteins placed by automatic annotation (unreviewed entries).

Sub-pathway: adenosylcobalamin from cob(II)yrinate a,c-diamide
Step 7 of 7: adenosylcobinamide-GDP ribazoletransferase (EC 2.7.8.26). Genes: cobS (A3L10_02405, A0A2Z2MW08)
  alpha-ribazole + adenosylcob(III)inamide-GDP = adenosylcob(III)alamin + GMP + H(+) [RHEA:16049]
  alpha-ribazole 5'-phosphate + adenosylcob(III)inamide-GDP = adenosylcob(III)alamin 5'-phosphate + GMP + H(+) [RHEA:23560]

Not placed at a step:
Other members. Genes: cobQ (A3L10_02390, A0A2Z2MVT2), cobD (A3L10_02430, A0A2Z2N357)
